MapMan bin: TCA / organic transformation;gluconeogenesis / glyoxylate cycle;amino acid metabolism > degradation > branched chain group > leucine;lipid metabolism > FA synthesis and FA elongation
Species: Chlamydomonas reinhardtii
Database: MapMan bin assignment (MapMan 3, JGI v5.5)
Parent bin: TCA / organic transformation;gluconeogenesis / glyoxylate cycle;amino acid metabolism > degradation > branched chain group > leucine;lipid metabolism
Child terms with annotated genes: TCA / organic transformation;gluconeogenesis / glyoxylate cycle;amino acid metabolism > degradation > branched chain group > leucine;lipid metabolism > FA synthesis and FA elongation > acetyl CoA carboxylation (1)

TCA / organic transformation;gluconeogenesis / glyoxylate cycle;amino acid metabolism > degradation > branched chain group > leucine;lipid metabolism > FA synthesis and FA elongation > acetyl CoA carboxylation (1):
CHLRE_06g258700v5
